Organism: Sphingomonas populi. Proteins placed by automatic annotation (unreviewed entries).

Sub-pathway: D-ribose 5-phosphate from D-ribulose 5-phosphate (non-oxidative stage)
Step 1 of 1: ribose-5-phosphate isomerase (EC 5.3.1.6). Genes: rpiA (EWE75_04820, A0A4Q6XXV2)
  aldehydo-D-ribose 5-phosphate = D-ribulose 5-phosphate [RHEA:14657]

Sub-pathway: D-glyceraldehyde 3-phosphate and beta-D-fructose 6-phosphate from D-ribose 5-phosphate and D-xylulose 5-phosphate (non-oxidative stage)
Step 2 of 3: transaldolase (EC 2.2.1.2). Genes: tal (EWE75_04830, A0A4Q6XZC7)
  D-sedoheptulose 7-phosphate + D-glyceraldehyde 3-phosphate = D-erythrose 4-phosphate + beta-D-fructose 6-phosphate [RHEA:17053]

Sub-pathway: D-ribulose 5-phosphate from D-glucose 6-phosphate (oxidative stage)
Step 1 of 3: glucose-6-phosphate dehydrogenase (NADP(+)) (EC 1.1.1.49); glucose-6-phosphate dehydrogenase [NAD(P)(+)] (EC 1.1.1.363). Genes: zwf (EWE75_06220, A0A4Q6Y6Z2), zwf (EWE75_00920, A0A4Q6Y7U1)
  D-glucose 6-phosphate + NADP(+) = 6-phospho-D-glucono-1,5-lactone + NADPH + H(+) [RHEA:15841]
Step 2 of 3: 6-phosphogluconolactonase (EC 3.1.1.31). Genes: pgl (EWE75_00925, A0A4Q6XZS7)
  6-phospho-D-glucono-1,5-lactone + H2O = 6-phospho-D-gluconate + H(+) [RHEA:12556]

Not placed at a step:
Other members. Genes: gnd (EWE75_04835, A0A4Q6Y8H1)

Pathway: pentose phosphate pathway (carbohydrate degradation) in Sphingomonas populi.
